Organism: Mus musculus (translated from human by orthology)
Evidence: text mining, prediction, high-throughput screens or automatic expansion of pathway diagrams; not curated as such by hand

Text-mined or predicted regulation:
1. Cdk2 (Cyclin-dependent kinase 2) acts on [this gene product] [NetworKIN; PMID 17570479]
2. Gsk3b (Glycogen synthase kinase-3 beta) acts on [this gene product] [NetworKIN; PMID 17570479]
3. Mapk14 (Mitogen-activated protein kinase 14) acts on [this gene product] [NetworKIN; PMID 17570479]
4. Zfpm1 (Zinc finger protein ZFPM1) induces transcription of [this gene product] [ExTRI; PMID 15037632]
5. Transcription factors without a cited paper, each regulates transcription of [this gene product]: Bhlhe22, Elf1, Etv4, Fli1, Foxp2, Gabpa, Hmgn3, Hsf1, Kdm5b, Maf, Max, Mxi1, Mycn, Mynn, Nr2f1, Nr2f6, Snai2, Sox9, Tcf3, Tfap4, Thap1, Usf1, Yy1, Zbtb11, Zbtb7a, Znf143 [ReMap, DoRothEA confidence D]; Ctcf, Znf263 [PAZAR, ReMap, DoRothEA confidence B]; E2f4, Zeb1 [ENCODE-proximal, ReMap, DoRothEA confidence D]; E2f6 [JASPAR, ReMap, DoRothEA confidence C]; Egr1, Ets1, Foxa1, Hnf4a, Mitf, Stat1, Tfap2c, Vdr [PAZAR, DoRothEA confidence D]; Maz [HOCOMOCO, ReMap, DoRothEA confidence C]; Tfdp1 [ARACNe-GTEx, ReMap, DoRothEA confidence C]

Target: Tacc3
Identifier: A0A0J9YVA2